# Coenzyme metabolism > chlorophyll metabolism > chlorophyll catabolism > PAO-phyllobilin pathway

Organism: Miscanthus sinensis
Source: MapMan bin assignment (PLAZA 5.0)

Coenzyme metabolism > chlorophyll metabolism > chlorophyll catabolism > PAO-phyllobilin pathway > magnesium dechelatase (SGR) (6):
- Misin03G237800
- Misin04G257800
- Misin11G121000
- Misin12G129500
- MisinT004300
- MisinT004400

Coenzyme metabolism > chlorophyll metabolism > chlorophyll catabolism > PAO-phyllobilin pathway > pheophytin pheophorbide hydrolase (PPH) (2):
Misin07G033200 MisinT390200

Coenzyme metabolism > chlorophyll metabolism > chlorophyll catabolism > PAO-phyllobilin pathway > pheophorbide a oxygenase (PAO) (2):
Misin01G482600, Misin02G477000

Coenzyme metabolism > chlorophyll metabolism > chlorophyll catabolism > PAO-phyllobilin pathway > red chlorophyll catabolite reductase (RCCR) (3):
- MisinT509600
- Misin02G229900
- Misin02G230100

Identifier: 7.13.2.5
Parent bin: Coenzyme metabolism > chlorophyll metabolism > chlorophyll catabolism
Child terms with annotated genes: Coenzyme metabolism > chlorophyll metabolism > chlorophyll catabolism > PAO-phyllobilin pathway > magnesium dechelatase (SGR) (6); Coenzyme metabolism > chlorophyll metabolism > chlorophyll catabolism > PAO-phyllobilin pathway > pheophytin pheophorbide hydrolase (PPH) (2); Coenzyme metabolism > chlorophyll metabolism > chlorophyll catabolism > PAO-phyllobilin pathway > pheophorbide a oxygenase (PAO) (2); Coenzyme metabolism > chlorophyll metabolism > chlorophyll catabolism > PAO-phyllobilin pathway > red chlorophyll catabolite reductase (RCCR) (3)
